# Cell division > DNA replication > organelle machinery > genome stability maintenance > RecA-activity modulator (RecX)

Organism: Physcomitrium patens
Source: MapMan bin assignment (MapMan store resource 542)

Genes assigned to this bin (1):
- pp3c19_18350v3.1

Identifier: 13.1.6.8.3
Parent bin: Cell division > DNA replication > organelle machinery > genome stability maintenance
